Organism: Hymenobacter swuensis DY53, genome GCF_000576555.1 (Bacteroidota); 7 of 11 orthologous groups of one pathway present.

- ThiC, 4-amino-2-methyl-5-hydroxymethylpyrimidine (HMP) synthase ThiC (COG0422; EC 4.1.99.17): HSW_RS20575 (WP_044003607.1, 625 aa)
  5-amino-1-(5-phospho-beta-D-ribosyl)imidazole + S-adenosyl-L-methionine = 4-amino-2-methyl-5-(phosphooxymethyl)pyrimidine + CO + 5'-deoxyadenosine + formate + L-methionine + 3 H(+)
- ThiD, Hydroxymethylpyrimidine/phosphomethylpyrimidine kinase (COG0351; EC 2.7.1.49;EC 2.7.4.7): HSW_RS20580 (WP_044003609.1, 254 aa)
  4-amino-5-hydroxymethyl-2-methylpyrimidine + ATP = 4-amino-2-methyl-5-(phosphooxymethyl)pyrimidine + ADP + H(+); 4-amino-2-methyl-5-(phosphooxymethyl)pyrimidine + ATP = 4-amino-2-methyl-5-(diphosphooxymethyl)pyrimidine + ADP
- ThiS, Sulfur carrier protein ThiS (COG2104): HSW_RS20570 (WP_044003605.1, 68 aa)
- ThiE, Thiamine monophosphate synthase (COG0352; EC 2.5.1.3): HSW_RS20585 (WP_052346694.1, 209 aa), HSW_RS20600 (WP_052346695.1, 208 aa)
  (1) 2-[(2R,5Z)-2-carboxy-4-methylthiazol-5(2H)-ylidene]ethyl phosphate + 4-amino-2-methyl-5-(diphosphooxymethyl)pyrimidine + 2 H(+) = thiamine phosphate + CO2 + diphosphate. (2) 2-(2-carboxy-4-methylthiazol-5-yl)ethyl phosphate + 4-amino-2-methyl-5-(diphosphooxymethyl)pyrimidine + 2 H(+) = thiamine phosphate + CO2 + diphosphate. (3) 4-methyl-5-(2-phosphooxyethyl)-thiazole + 4-amino-2-methyl-5-(diphosphooxymethyl)pyrimidine + H(+) = thiamine phosphate + diphosphate
- ThiG, Thiazole synthase ThiGH, ThiG subunit (COG2022; EC 2.8.1.10): HSW_RS20590 (WP_044003611.1, 257 aa)
  [ThiS sulfur-carrier protein]-C-terminal-Gly-aminoethanethioate + 2-iminoacetate + 1-deoxy-D-xylulose 5-phosphate = [ThiS sulfur-carrier protein]-C-terminal Gly-Gly + 2-[(2R,5Z)-2-carboxy-4-methylthiazol-5(2H)-ylidene]ethyl phosphate + 2 H2O + H(+)
- ThiH, 2-iminoacetate synthase ThiH (COG1060; EC 4.1.99.19): HSW_RS20595 (WP_044003614.1, 370 aa)
  L-tyrosine + S-adenosyl-L-methionine + NADPH = 2-iminoacetate + 4-methylphenol + 5'-deoxyadenosine + L-methionine + NADP(+)
- ThiL, Thiamine monophosphate kinase (COG0611; EC 2.7.4.16): HSW_RS15005 (WP_044004843.1, 340 aa)
  thiamine phosphate + ATP = thiamine diphosphate + ADP
Not found in this genome: ThiI (COG0301), ThiM (COG2145), ThiN (COG1564), ThiR (COG1992)

Pathway or system: Thiamine biosynthesis.
